# Caprolactam degradation - Devosia rhodophyticola
KEGG pathway drp00930
Organism: Devosia rhodophyticola (Prokaryotes > Bacteria > Alphaproteobacteria > Devosia)
Projected from a reference pathway through KEGG orthologs, so not all of it need apply to this organism.
Class: Metabolism > Xenobiotics biodegradation and metabolism

Reactions:
- epsilon-Caprolactone => 6-Hydroxyhexanoic acid. epsilon-Caprolactone + H2O <=> 6-Hydroxyhexanoic acid (R03751, EC 3.1.1.17). Catalysed by gluconolactonase: PSQ90_10930, PSQ90_13030.
- 5-Carboxy-2-pentenoyl-CoA => (3S)-3-Hydroxyadipyl-CoA. 5-Carboxy-2-pentenoyl-CoA + H2O <=> (3S)-3-Hydroxyadipyl-CoA (R06942, EC 4.2.1.17). Catalysed by 3-hydroxyacyl-CoA dehydrogenase / enoyl-CoA hydratase / 3-hydroxybutyryl-CoA epimerase: PSQ90_11195.
- (3S)-3-Hydroxyadipyl-CoA => 3-Oxoadipyl-CoA. (3S)-3-Hydroxyadipyl-CoA + NAD+ <=> 3-Oxoadipyl-CoA + NADH + H+ (R06941, EC 1.1.1.35). Catalysed by 3-hydroxyacyl-CoA dehydrogenase / enoyl-CoA hydratase / 3-hydroxybutyryl-CoA epimerase: PSQ90_11195.
